Pathway: Hedgehog signaling pathway - Ficedula albicollis (collared flycatcher)
KEGG pathway fab04340
Organism: Ficedula albicollis (collared flycatcher) (Eukaryotes > Animals > Birds > Passeriformes)
Projected from a reference pathway through KEGG orthologs, so not all of it need apply to this organism.
Class: Environmental Information Processing > Signal transduction

The Hedgehog (Hh) signaling pathway has numerous roles in the control of cell proliferation, tissue patterning, stem cell maintenance and development. The primary cilium is an important center for transduction of the Hedgehog signal in vertebrates. In Hh's absence, the Ptch receptor localizes to the cilium, where it inhibits Smo activation. Gli proteins are phosphorylated by PKA, CKI and GSK3B and partially degraded into truncated Gli repressor form (GliR) that suppresses Hh target gene transcription in the nucleus. In Hh's presence, Ptch disappears from the cilium, and activated Smo contributes to the translocation of the protein complex Gli, Sufu, Kif7 to ciliary tip, where Gli dissociates from the negative regulator Sufu. The production of Gli activator form (GliA) occurs and the increased nuclear accumulation of GliA results in activation transcription of Hh target genes.

## Interactions and regulation (reference wiring, genes placed by orthology)
Key: -> activation, -| inhibition, => induced expression, =| repressed expression, --- binding, -+- dissociation, ..> indirect effect, -/- lost interaction, ... state change.
PTCH1/101819097 [PTCH2] -| SMO
GPR161 -> 3',5'-Cyclic AMP
3',5'-Cyclic AMP -> PRKACB
PRKACB --- CSNK1A1 group (CSNK1A1, CSNK1G2, CSNK1G3, CSNK1G1, CSNK1D, CSNK1E); GSK3B
PRKACB -> GLI1/GLI2/GLI3 (phosphorylation)
GLI1/GLI2/GLI3 --- SUFU; KIF7
IHH/DHH/SHH --- DISP1
HHATL -| HHAT
IQCE --- the complex of EFCAB7 + EVC/EVC2
the complex of ARRB1 + KIF3A -> GLI1/GLI2/GLI3
KIF3A --- ARRB1
ARRB1 --- GPR161
HHIP -| IHH/DHH/SHH
IHH/DHH/SHH -> PTCH1/101819097 [PTCH2]; GAS1 group (GAS1, LRP2, BOC, CDON)
PTCH1/101819097 [PTCH2] --- GAS1 group
MGRN1 -| SMO
MOSMO -| SMO
EVC/EVC2 --- SMO
SMO -| PRKACB
SMO --- ARRB1
GRK3/GRK2 --- CSNK1A1 group
GRK3/GRK2 -> SMO
CSNK1A1 group -> SMO (phosphorylation)
GLI1/GLI2/GLI3 =| GLI1/GLI2/GLI3; PTCH1/101819097 [PTCH2]; HHIP; CCND1/CCND2; BCL2
CUL1 --- BTRC/FBXW11
The complex of CUL1 + BTRC/FBXW11 ubiquitinates GLI1/GLI2/GLI3
SMURF2/SMURF1 ubiquitinates PTCH1/101819097 [PTCH2]
The complex of CUL3 + SPOP/SPOPL ubiquitinates SUFU
CUL3 --- SPOP/SPOPL
The complex of SPOP/SPOPL + CUL3 ubiquitinates GLI1/GLI2/GLI3
GLI1/GLI2/GLI3 => GLI1/GLI2/GLI3; PTCH1/101819097 [PTCH2]; HHIP; CCND1/CCND2; BCL2

## Genes
PTCH1 (101813866): patched 1 [K06225]
101819097: protein patched homolog 1-like [K11101]
SMO (101811305): smoothened, frizzled class receptor [K06226]
GPR161 (101815633): G protein-coupled receptor 161 [K08439]
PRKACB (101821736): protein kinase cAMP-activated catalytic subunit beta [K04345; EC 2.7.11.11]
CSNK1A1 (101810953): casein kinase 1 alpha 1 [K08957; EC 2.7.11.1]
CSNK1G2 (101806264): casein kinase 1 gamma 2 [K08958; EC 2.7.11.1]
CSNK1G3 (101814263): casein kinase 1 gamma 3 [K08958; EC 2.7.11.1]
CSNK1G1 (101820684): casein kinase 1 gamma 1 [K08958; EC 2.7.11.1]
CSNK1D (101820301): casein kinase 1 delta [K08959; EC 2.7.11.1]
CSNK1E (101817781): casein kinase I [K08960; EC 2.7.11.1]
GSK3B (101807423): glycogen synthase kinase 3 beta [K03083; EC 2.7.11.26]
GLI1 (101818882): GLI family zinc finger 1 [K16797]
GLI2 (101821070): GLI family zinc finger 2 [K16798]
GLI3 (101814727): GLI family zinc finger 3 [K06230]
SUFU (101818911): SUFU negative regulator of hedgehog signaling [K06229]
KIF7 (101820824): kinesin family member 7 [K18806]
HHIP (101812239): hedgehog interacting protein [K06231]
CCND1 (101807319): cyclin D1 [K04503]
CCND2 (101818224): cyclin D2 [K10151]
BCL2 (101818228): BCL2, apoptosis regulator [K02161]
CUL1 (101810352): cullin 1 [K03347]
BTRC (101812833): beta-transducin repeat containing E3 ubiquitin protein ligase [K03362]
FBXW11 (101812846): F-box and WD repeat domain containing 11 [K03362]
HHAT (101806419): hedgehog acyltransferase [K24678; EC 2.3.1.-]
HHATL (101808070): hedgehog acyltransferase-like [K24679]
SHH (101807935): sonic hedgehog [K11988]
IHH (101816193): indian hedgehog [K11989]
DHH (101818276): desert hedgehog [K11990]
DISP1 (101810283): dispatched RND transporter family member 1 [K24680]
SCUBE2 (101815782): signal peptide, CUB domain and EGF like domain containing 2 [K24706]
BOC (101820713): BOC cell adhesion associated, oncogene regulated [K20020]
CDON (101821688): cell adhesion associated, oncogene regulated [K20033]
GAS1 (101818274): growth arrest specific 1 [K06232]
LRP2 (101821008): low-density lipoprotein receptor-related protein 2 [K06233]
MOSMO (101818922): chromosome 14 open reading frame, human C16orf52 [K23663]
MGRN1 (101815667): mahogunin ring finger 1 [K10604; EC 2.3.2.27]
SMURF2 (101807526): SMAD specific E3 ubiquitin protein ligase 2 [K04678; EC 2.3.2.26]
SMURF1 (101817482): SMAD specific E3 ubiquitin protein ligase 1 [K04678; EC 2.3.2.26]
GRK3 (101810197): G protein-coupled receptor kinase 3 [K00910; EC 2.7.11.15]
GRK2 (101811193): G protein-coupled receptor kinase 2 [K00910; EC 2.7.11.15]
EVC (101810416): EvC ciliary complex subunit 1 [K19605]
EVC2 (101818051): EvC ciliary complex subunit 2 [K19608]
EFCAB7 (101821988): EF-hand calcium binding domain 7 [K23852]
IQCE (101818474): IQ motif containing E [K24677]
ARRB1 (101812410): arrestin beta 1 [K04439]
KIF3A (101805803): kinesin family member 3A [K10394]
CUL3 (101818194): cullin 3 [K03869]
SPOP (101811678): speckle type BTB/POZ protein [K10523]
SPOPL (101817998): speckle type BTB/POZ protein like [K10523]
